N-acetylneuraminate degradation in Paenibacillus pinisoli

Class: Amino-sugar metabolism. Proteins placed by automatic annotation (unreviewed entries).

Sub-pathway: D-fructose 6-phosphate from N-acetylneuraminate
Step 3 of 5: N-acylglucosamine-6-phosphate 2-epimerase (EC 5.1.3.9). Genes: nanE (D3P09_15845, A0A3A6PDW4), nanE (D3P09_13400, A0A3A6PQ49), nanE (D3P09_14085, A0A3A6PXV4)
  an N-acyl-D-glucosamine 6-phosphate = an N-acyl-D-mannosamine 6-phosphate [RHEA:23932]
Step 5 of 5: glucosamine-6-phosphate deaminase (EC 3.5.99.6). Genes: nagB (D3P09_05710, A0A3A6PT62)
  alpha-D-glucosamine 6-phosphate + H2O = beta-D-fructose 6-phosphate + NH4(+) [RHEA:12172]
